Acetyl-CoA biosynthesis in Streptomyces stelliscabiei

Class: Metabolic intermediate biosynthesis. Proteins placed by automatic annotation (unreviewed entries).

Sub-pathway: acetyl-CoA from acetate
Step 1 of 2: acetate kinase (EC 2.7.2.1). Genes: ackA (H4687_006476, A0A8I0PAH9)
  acetate + ATP = acetyl phosphate + ADP [RHEA:11352]
Step 2 of 2: phosphate acetyltransferase (EC 2.3.1.8). Genes: H4687_006477 (A0A8I0PEW6)
  acetyl-CoA + phosphate = acetyl phosphate + CoA [RHEA:19521]
